AGORA2 Paenibacillus senegalensis JC66: Pentose phosphate pathway
Organism: Paenibacillus senegalensis JC66
26 reactions and 37 genes.
Reactions are grouped by the subsystem they have in other AGORA2 strains.

1. Deoxyribokinase (DRBK), EC 2.7.1.15
   ATP + 2-deoxy-D-ribose => 2-deoxy-D-ribose 5-phosphate(2-) + ADP + proton  (cytoplasm)
   Genes: PSHG_RS10070 or PSHG_RS07945
   Rhea 30874; KEGG R02750; MetaNetX MNXR97781

2. 2-Deoxy-D-ribose-5-phosphate acetaldehyde-lyase (DRPAr), EC 4.1.2.4
   2-deoxy-D-ribose 5-phosphate(2-) <=> Acetaldehyde + Glyceraldehyde 3-phosphate  (cytoplasm)
   Genes: PSHG_RS05185
   MetaNetX MNXR50871

3. 2-dehydro-3-deoxy-D-gluconate-6-phosphate (EDA_R), EC 4.1.2.14
   2-Dehydro-3-deoxy-D-gluconate 6-phosphate <=> Glyceraldehyde 3-phosphate + Pyruvate  (cytoplasm)
   Genes: (PSHG_RS10855 or PSHG_RS16900) and (PSHG_RS10855 or PSHG_RS16900)
   MetaNetX MNXR55318

4. Transaldolase (TALA), EC 2.2.1.2
   Glyceraldehyde 3-phosphate + Sedoheptulose 7-phosphate <=> D-Erythrose 4-phosphate + D-Fructose 6-phosphate  (cytoplasm)
   Genes: PSHG_RS12495 or PSHG_RS16560
   KEGG R01827; MetaNetX MNXR104715

5. Sedoheptulose 1,7-bisphosphate D-glyceraldehyde-3-phosphate-lyase (FBA3), EC 4.1.2.13
   Sedoheptulose 1,7-bisphosphate <=> Dihydroxyacetone phosphate + D-Erythrose 4-phosphate  (cytoplasm)
   Genes: PSHG_RS23385 or PSHG_RS01350 or PSHG_RS19690 or PSHG_RS15310
   MetaNetX MNXR2186

6. Transketolase (TKT2), EC 2.2.1.1
   D-Erythrose 4-phosphate + D-xylulose 5-phosphate(2-) <=> D-Fructose 6-phosphate + Glyceraldehyde 3-phosphate  (cytoplasm)
   Genes: PSHG_RS10630
   KEGG R01830; MetaNetX MNXR104869

7. Transketolase (TKT1), EC 2.2.1.1
   alpha-D-Ribose 5-phosphate + D-xylulose 5-phosphate(2-) <=> Glyceraldehyde 3-phosphate + Sedoheptulose 7-phosphate  (cytoplasm)
   Genes: PSHG_RS10630
   MetaNetX MNXR104868

8. ATPSedoheptulose 7-phosphate 1-phosphotransferase (PFK_3), EC 2.7.1.11
   ATP + Sedoheptulose 7-phosphate => ADP + proton + Sedoheptulose 1,7-bisphosphate  (cytoplasm)
   Genes: PSHG_RS16610 or PSHG_RS01355
   MetaNetX MNXR4174

9. 2-Deoxy-D-Ribose 1-Phosphate 1, 5-Phosphomutase Ec:5.4.2.7 (r0570)
   2-Deoxy-D-ribose 1-phosphate <=> 2-deoxy-D-ribose 5-phosphate(2-)  (cytoplasm)
   Genes: PSHG_RS11520 or PSHG_RS14485
   MetaNetX MNXR4396

10. D-Glucono-1,5-lactone lactonohydrolase (G15LACH), EC 3.1.1.17
   Gluconolactone + Water <=> D-gluconate + proton  (cytoplasm)
   Genes: PSHG_RS21375
   MetaNetX MNXR5689

11. Gluconate dehydratase (GLCND), EC 4.2.1.39
   D-gluconate => 2-Dehydro-3-deoxy-D-gluconate + Water  (cytoplasm)
   Genes: PSHG_RS02060
   MetaNetX MNXR7637

12. gluconokinase (GNK), EC 2.7.1.12
   ATP + D-gluconate => 6-Phospho-D-gluconate + ADP + proton  (cytoplasm)
   Genes: PSHG_RS04325 or PSHG_RS11215
   Rhea 19436; KEGG R01737; MetaNetX MNXR100390

13. Phosphogluconate Dehydrogenase (GND), EC 1.1.1.351, 1.1.1.44
   6-Phospho-D-gluconate + Nicotinamide adenine dinucleotide phosphate => Carbon dioxide + Nicotinamide adenine dinucleotide phosphate - reduced + D-ribulose 5-phosphate(2-)  (cytoplasm)
   Genes: PSHG_RS20800 or PSHG_RS04315
   Rhea 10119; KEGG R01528; MetaNetX MNXR100389

14. Ribulose 5-Phosphate 3-Epimerase (RPE), EC 5.1.3.1
   D-ribulose 5-phosphate(2-) <=> D-xylulose 5-phosphate(2-)  (cytoplasm)
   Genes: PSHG_RS03975
   KEGG R01529; MetaNetX MNXR104083

15. Ribose-5-Phosphate Isomerase (RPI), EC 5.3.1.6
   alpha-D-Ribose 5-phosphate <=> D-ribulose 5-phosphate(2-)  (cytoplasm)
   Genes: PSHG_RS12500 or PSHG_RS25830
   MetaNetX MNXR104084

16. phosphogluconate dehydrogenase, NAD-dependent (GND2)
   6-Phospho-D-gluconate + Nicotinamide adenine dinucleotide => Carbon dioxide + Nicotinamide adenine dinucleotide - reduced + D-ribulose 5-phosphate(2-)  (cytoplasm)
   Genes: PSHG_RS04315 or PSHG_RS20800
   MetaNetX MNXR22552

17. beta-D-Glucose-6-phosphateNADP+ 1-oxoreductase (G6PBDH), EC 1.1.1.49
   beta-D-glucose 6-phosphate + Nicotinamide adenine dinucleotide phosphate <=> 6-phospho-D-glucono-1,5-lactone + proton + Nicotinamide adenine dinucleotide phosphate - reduced  (cytoplasm)
   Genes: PSHG_RS07575 or PSHG_RS28535
   MetaNetX MNXR2456

18. 6-Phosphogluconolactonase (PGL), EC 3.1.1.31
   6-phospho-D-glucono-1,5-lactone + Water => 6-Phospho-D-gluconate + proton  (cytoplasm)
   Genes: PSHG_RS19040 or PSHG_RS27735
   Rhea 12559; KEGG R02035; MetaNetX MNXR102539

19. glucose 6-phosphate dehydrogenase (G6PDH2)
   D-Glucose 6-phosphate + Nicotinamide adenine dinucleotide phosphate => 6-phospho-D-glucono-1,5-lactone + proton + Nicotinamide adenine dinucleotide phosphate - reduced  (cytoplasm)
   Genes: PSHG_RS07575 or PSHG_RS28535

20. Phosphopentomutase (PPM), EC 5.4.2.-, 5.4.2.2, 5.4.2.7
   alpha-D-Ribose 1-phosphate <=> alpha-D-Ribose 5-phosphate  (cytoplasm)
   Genes: PSHG_RS14485 or PSHG_RS11520
   MetaNetX MNXR103115

21. Phosphoribosylpyrophosphate Synthetase (PRPPS), EC 2.7.6.1
   ATP + alpha-D-Ribose 5-phosphate <=> AMP + proton + 5-Phospho-alpha-D-ribose 1-diphosphate  (cytoplasm)
   Genes: PSHG_RS11915 or PSHG_RS24870
   MetaNetX MNXR103215

22. Ribokinase (RBK), EC 2.7.1.15
   ATP + D-ribose => ADP + proton + alpha-D-Ribose 5-phosphate  (cytoplasm)
   Genes: PSHG_RS07945 or PSHG_RS10070
   MetaNetX MNXR103431

23. D-Ribulokinase (RBK_D), EC 2.7.1.47
   ATP + D-ribulose => ADP + proton + D-ribulose 5-phosphate(2-)  (cytoplasm)
   Genes: PSHG_RS02660

24. L-ribulokinase (L-ribulose) (RBK_L1), EC 2.7.1.16
   ATP + L-Ribulose => ADP + proton + L-Ribulose 5-phosphate  (cytoplasm)
   Genes: PSHG_RS02660
   MetaNetX MNXR5448

25. Xylitol Dehydrogenase (D-Xyulose-Forming) (XYLTD_Dr), EC 1.1.1.9
   Nicotinamide adenine dinucleotide + xylitol <=> proton + Nicotinamide adenine dinucleotide - reduced + D-xylulose  (cytoplasm)
   Genes: PSHG_RS18975
   MetaNetX MNXR84426

26. Xylulokinase (XYLK), EC 2.7.1.17
   ATP + D-xylulose => ADP + proton + D-xylulose 5-phosphate(2-)  (cytoplasm)
   Genes: PSHG_RS17395 or PSHG_RS02565 or PSHG_RS06015 or PSHG_RS06010
   KEGG R01639; MetaNetX MNXR105255